Btrc
Organism: Rattus norvegicus (translated from human by orthology)
Evidence: text mining, prediction, high-throughput screens or automatic expansion of pathway diagrams; not curated as such by hand
Identifier: A0A8I6G2R1

Text-mined or predicted regulation:
1. Crx induces transcription of Btrc [ExTRI; PMID 16778892]
2. Kmt2a induces transcription of Btrc [ExTRI; PMID 16510874]
3. Myc (Myc proto-oncogene protein) induces transcription of Btrc [ExTRI; PMID 16510874]
4. Transcription factors without a cited paper, each regulates transcription of Btrc: A0A8I5ZMQ8, E2f4, Egr1, Ets1, Fos, Foxa1, Foxp1, Gata3, Hnf4a, Runx1 [PAZAR, DoRothEA confidence D]; A6IYS9, Hbp1 [ReMap, DoRothEA confidence D]; Ep300 [ENCODE-distal]; Six5 [ENCODE-proximal]; Smad3 [RegNetwork, TRED, DoRothEA confidence D]